Phosphatidylglycerol biosynthesis in Aspergillus felis

Class: Phospholipid metabolism. Proteins placed by automatic annotation (unreviewed entries).

Sub-pathway: phosphatidylglycerol from CDP-diacylglycerol
Step 1 of 2: CDP-diacylglycerol--glycerol-3-phosphate 1-phosphatidyltransferase (EC 2.7.8.5). Genes: CNMCM7691_004783 (A0A8H6R447)
  a CDP-1,2-diacyl-sn-glycerol + sn-glycerol 3-phosphate = a 1,2-diacyl-sn-glycero-3-phospho-(1'-sn-glycero-3'-phosphate) + CMP + H(+) [RHEA:12593]
